Pyridoxal 5'-phosphate salvage in Ogataea parapolymorpha DL-1

Class: Cofactor metabolism. Proteins placed by automatic annotation (unreviewed entries).

Other members. Genes: HPODL_03693 (W1QEE8)
